EMBL GEMs Spiroplasma kunkelii CR2 3x: Cell Envelope Biosynthesis
Organism: Spiroplasma kunkelii CR2 3x
18 reactions and 1 gene.
The model file names no subsystems; reactions are grouped by the subsystem or pathway that their identifiers have in BiGG, VMH, KEGG or MetaCyc, so a group may be only a fragment of its pathway.

1. Fatty-acid-CoA thioesterase (tetradecanoate), EC 3.1.2.2
   H2O + Tetradecanoyl-CoA (n-C14:0CoA) => CoA + H+ + Tetradecanoate (n-C14:0)  (cytosol)

2. Acyl-[acyl-carrier-protein] synthetase (n-C14:0), EC 6.2.1.20
   Acyl carrier protein + ATP + Tetradecanoate (n-C14:0) => AMP + Myristoyl-ACP (n-C14:0ACP) + Diphosphate  (cytosol)

3. Fatty-acid-CoA thioesterase (hexadecanoate), EC 3.1.2.22
   H2O + Palmitoyl-CoA (n-C16:0CoA) => CoA + H+ + Hexadecanoate (n-C16:0)  (cytosol)

4. Acyl-[acyl-carrier-protein] synthetase  (n-C16:0), EC 6.2.1.20
   Acyl carrier protein + ATP + Hexadecanoate (n-C16:0) => AMP + Palmitoyl-ACP (n-C16:0ACP) + Diphosphate  (cytosol)

5. 3-oxoacyl-[acyl-carrier-protein] synthase (n-C18:0), EC 2.3.1.41
   H+ + Malonyl-[acyl-carrier protein] + Palmitoyl-ACP (n-C16:0ACP) => 3-Oxooctadecanoyl-[acyl-carrier protein] + Acyl carrier protein + CO2  (cytosol)

6. 3-oxoacyl-[acyl-carrier-protein] reductase (n-C18:0), EC 1.1.1.100
   3-Oxooctadecanoyl-[acyl-carrier protein] + H+ + NADPH <=> (R)-3-Hydroxyoctadecanoyl-[acyl-carrier protein] + NADP+  (cytosol)
   Genes: WP_053390961.1

7. 3-hydroxyacyl-[acyl-carrier-protein] dehydratase (n-C18:0), EC 4.2.1.61
   (R)-3-Hydroxyoctadecanoyl-[acyl-carrier protein] => H2O + Trans-octadec-2-enoyl-[acyl-carrier protein]  (cytosol)

8. Enoyl-[acyl-carrier-protein] reductase (NADH) (n-C18:0), EC 1.3.1.9
   H+ + NADH + Trans-octadec-2-enoyl-[acyl-carrier protein] => NAD+ + Octadecanoyl-ACP (n-C18:0ACP)  (cytosol)

9. Acyl-[acyl-carrier-protein] synthetase  (n-C18:0), EC 6.2.1.20
   Acyl carrier protein + ATP + Octadecanoate (n-C18:0) => AMP + Octadecanoyl-ACP (n-C18:0ACP) + Diphosphate  (cytosol)

10. Acyl-[acyl-carrier-protein] synthetase  (n-C12:0), EC 6.2.1.
   Acyl carrier protein + ATP + Dodecanoate (n-C12:0) => AMP + Dodecanoyl-ACP (n-C12:0ACP) + Diphosphate  (cytosol)

11. Fatty-acid-CoA ligase (tetradecenoate transport via vectoral Co-A coupling)
   ATP [cytosol] + CoA [cytosol] + H+ [periplasm] + Tetradecenoate (n-C14:1) [periplasm] => AMP [cytosol] + H+ [cytosol] + Diphosphate [cytosol] + Tetradecenoyl-CoA (n-C14:1CoA) [cytosol]

12. Fatty-acid-CoA thioesterase (tetradecenoate)
   H2O + Tetradecenoyl-CoA (n-C14:1CoA) => CoA + H+ + Tetradecenoate (n-C14:1)  (cytosol)

13. Fatty-acid-CoA ligase (hexadecenoate transport via vectoral Co-A coupling)
   ATP [cytosol] + CoA [cytosol] + H+ [periplasm] + Hexadecenoate (n-C16:1) [periplasm] => AMP [cytosol] + H+ [cytosol] + Hexadecenoyl-CoA (n-C16:1CoA) [cytosol] + Diphosphate [cytosol]

14. Fatty-acid-CoA ligase (octadecanoate transport via vectoral Co-A coupling)
   ATP [cytosol] + CoA [cytosol] + H+ [periplasm] + Octadecanoate (n-C18:0) [periplasm] => AMP [cytosol] + H+ [cytosol] + Diphosphate [cytosol] + Stearoyl-CoA (n-C18:0CoA) [cytosol]

15. Fatty-acid-CoA ligase (octadecenoate transport via vectoral Co-A coupling)
   ATP [cytosol] + CoA [cytosol] + H+ [periplasm] + Octadecenoate (n-C18:1) [periplasm] => AMP [cytosol] + H+ [cytosol] + Octadecenoyl-CoA (n-C18:1CoA) [cytosol] + Diphosphate [cytosol]

16. UTP-glucose-1-phosphate uridylyltransferase (irreversible), EC 2.7.7.9
   D-Glucose 1-phosphate + H+ + UTP => Diphosphate + UDPglucose  (cytosol)

17. PBP substrate translocator
   Undecaprenyl-diphospho-N-acetylmuramoyl-(N-acetylglucosamine)-L-ala-D-glu-meso-2,6-diaminopimeloyl-D-ala-D-ala [cytosol] <=> Undecaprenyl-diphospho-N-acetylmuramoyl-(N-acetylglucosamine)-L-ala-D-glu-meso-2,6-diaminopimeloyl-D-ala-D-ala [extracellular space]

18. UDP-N-acetylglucosamine diphosphorylase, EC 2.7.7.23
   N-Acetyl-D-glucosamine 1-phosphate + H+ + UTP => Diphosphate + UDP-N-acetyl-D-glucosamine  (cytosol)